Protein homeostasis > ubiquitin-proteasome system > ubiquitin-fold protein conjugation > Cullin-based ubiquitylation complexes > CUL3-BTB E3 ubiquitin ligase complexes > BTB/POZ substrate adaptor activities > substrate adaptor (BPM)
Spirodela polyrhiza, MapMan bin assignment (MapMan store resource 545)

Identifier: 19.2.2.8.2.2.6
Parent bin: Protein homeostasis > ubiquitin-proteasome system > ubiquitin-fold protein conjugation > Cullin-based ubiquitylation complexes > CUL3-BTB E3 ubiquitin ligase complexes > BTB/POZ substrate adaptor activities

Genes assigned to this bin (4):
spipo6g0038500, spipo3g0085200, spipo29g0026500, spipo3g0051700
